Galactose metabolism in Secundilactobacillus paracollinoides

Class: Carbohydrate metabolism. Proteins placed by automatic annotation (unreviewed entries).

Member: galactokinase (EC 2.7.1.6). Genes: galK (AYR63_08665, A0A1B2IYS2)
  alpha-D-galactose + ATP = alpha-D-galactose 1-phosphate + ADP + H(+) [RHEA:13553]
Member: UDP-glucose--hexose-1-phosphate uridylyltransferase (EC 2.7.7.12). Genes: galT (AYR63_08675, A0A1B2IYT7)
  alpha-D-galactose 1-phosphate + UDP-alpha-D-glucose = alpha-D-glucose 1-phosphate + UDP-alpha-D-galactose [RHEA:13989]
Member: UDP-glucose 4-epimerase (EC 5.1.3.2). Genes: AYR63_08670 (A0A1B2IYQ5)
  UDP-alpha-D-glucose = UDP-alpha-D-galactose [RHEA:22168]
